MapMan bin: Protein homeostasis > proteolysis > metallopeptidase activities > carboxypeptidase activities > M14-class carboxypeptidase (SOL)
Species: Calamus simplicifolius
Database: MapMan bin assignment (PLAZA 5.0)
Identifier: 19.4.5.7.2
Parent bin: Protein homeostasis > proteolysis > metallopeptidase activities > carboxypeptidase activities

Genes assigned to this bin (1):
- CALSI_Maker00030097
